Amino acids and related molecules in Chitinophaga pinensis DSM 2588
Subsystem of EMBL GEMs Chitinophaga pinensis DSM 2588, a genome-scale metabolic model of Chitinophaga pinensis DSM 2588. It holds 12 reactions and 8 genes.
The model file names no subsystems; reactions are grouped by the subsystem or pathway that their identifiers have in BiGG, VMH, KEGG or MetaCyc, so a group may be only a fragment of its pathway.

- L-Arginine + H2O -> Urea + L Ornithine in the cytosol. Arginase (EC 3.5.3.1), encoded by WP_012793862.1.
- N2-Acetyl-L-ornithine + L-Glutamate <-> N-Acetyl-L-glutamate + L Ornithine in the cytosol. Ornithine transacetylase (EC 2.3.1.35), no gene assigned.
- Reduced glutathione + H2O <-> Cys-Gly + L-Glutamate in the extracellular space. Gamma glutamyltransferase (EC 3.4.19, 3.4.19.13), encoded by WP_012788979.1.
- Nicotinamide adenine dinucleotide + 3-Hydroxy-2-methylpropanoate -> H+ + Nicotinamide adenine dinucleotide - reduced + 2R 2 Methyl 3 oxopropanoate in the cytosol. 3 hydroxyisobutyrate dehydrogenase, no gene assigned.
- L-Glutamine + 5-[(5-phospho-1-deoxyribulos-1-ylamino)methylideneamino]-1-(5-phosphoribosyl)imidazole-4-carboxamide -> 5-Amino-1-(5-Phospho-D-ribosyl)imidazole-4-carboxamide + D-erythro-1-(Imidazol-4-yl)glycerol 3-phosphate + L-Glutamate + 2 H+ in the cytosol. Imidazole glycerol 3 phosphate synthase (EC 2.4.2.-, 4.1.3.-, 4.3.2.), encoded by WP_012789503.1.
- L-Glutamate + 3-(Imidazol-4-yl)-2-oxopropyl phosphate -> 2-Oxoglutarate + H+ + L-Histidinol phosphate in the cytosol. Histidinol phosphate transaminase (EC 2.6.1.9), encoded by WP_012787764.1.
- H2O + 4-Imidazolone-5-propanoate -> N-Formimidoyl-L-glutamate in the cytosol. Imidazolonepropionase (EC 3.5.2, 3.5.2.7), encoded by WP_012789679.1.
- Coenzyme A + Nicotinamide adenine dinucleotide + S Methylmalonate semialdehyde -> CO2 + Nicotinamide adenine dinucleotide - reduced + Propanoyl-CoA in the cytosol. Methylmalonate semialdehyde dehydrogenase  acylating, encoded by WP_012791085.1.
- O-Succinyl-L-homoserine + Methanethiol -> H+ + L-Methionine + Succinate in the cytosol. O succinylhomoserine lyase  methanethiol (EC 4.2.99.9), no gene assigned.
- Hydrogen peroxide + L-Methionine -> H2O + L Methionine S oxide in the cytosol. L methionine S oxide reductase  H2O2, encoded by WP_012793627.1.
- Reduced thioredoxin + L Methionine S oxide -> H2O + L-Methionine + Oxidized thioredoxin in the cytosol. L methionine S oxide reductase  trdrd (EC 1.8.4.13, 1.8.4.14), encoded by WP_012793627.1.
- L-Cysteine + H2O -> H+ + Hydrogen sulfide + Ammonium + Pyruvate in the cytosol. Tryptophanase  L cysteine (EC 4.4.1.1, 4.4.1.28, 4.4.1.8), encoded by WP_012788168.1.

Genes: WP_012793862.1, WP_012788979.1, WP_012787764.1, WP_012789503.1, WP_012789679.1, WP_012793627.1, WP_012791085.1, WP_012788168.1